Gut microbiome atlas model msp_1092: Peptidoglycan biosynthesis
Organism: unclassified Sutterellaceae (metagenomic species pangenome msp_1092)
8 reactions.
The model file names no subsystems; reactions are grouped by the subsystem or pathway that their identifiers have in BiGG, VMH, KEGG or MetaCyc, so a group may be only a fragment of its pathway.

- ATP + Ala-Ala + UDP-N-acetylmuramoyl-L-alanyl-D-glutamyl-L-lysine → ADP + Phosphate + H+ + UDP-N-acetylmuramoyl-L-alanyl-D-glutamyl-L-lysyl-D-alanyl-D-alanine in the cytosol. UDP-N-acetylmuramoyl-L-alanyl-D-glutamyl-L-lysine:alanyl-D-alanine (EC 6.3.2.10), no gene assigned.
- ATP + Ala-Ala + UDP-N-acetylmuramoyl-L-alanyl-gamma-D-glutamyl-L-lysine → ADP + Phosphate + H+ + UDPMurAc(oyl-L-Ala-D-gamma-Glu-L-Lys-D-Ala-D-Ala) in the cytosol. UDP-N-acetylmuramoyl-L-alanyl-D-glutamyl-L-lysine:alanyl-D-alanine (EC 6.3.2.10), no gene assigned.
- Undecaprenylphosphate + UDPMurAc(oyl-L-Ala-D-gamma-Glu-L-Lys-D-Ala-D-Ala) ⇌ UMP + MurAc(oyl-L-Ala-D-gamma-Glu-L-Lys-D-Ala-D-Ala)-diphospho- undecaprenol in the cytosol. UDPMurAc(oyl-L-Ala-D-gamma-Glu-L-Lys-D-Ala-D-Ala):undecaprenyl- (EC 2.7.8.13), no gene assigned.
- Undecaprenylphosphate + UDP-N-acetylmuramoyl-L-alanyl-D-glutamyl-6-carboxy-L-lysyl-D-alanyl- D-alanine ⇌ UMP + Undecaprenyl-diphospho-N-acetylmuramoyl-L-alanyl-D-glutamyl-meso-2-6-diaminopimeloyl-D-alanyl-D-alanine in the cytosol. UDPMurAc(oyl-L-Ala-D-gamma-Glu-L-Lys-D-Ala-D-Ala):undecaprenyl- (EC 2.7.8.13), no gene assigned.
- UDP-N-acetylglucosamine + Undecaprenyl-diphospho-N-acetylmuramoyl-L-alanyl-D-glutamyl-meso-2-6-diaminopimeloyl-D-alanyl-D-alanine ⇌ UDP + Undecaprenyl-diphospho-N-acetylmuramoyl--N-acetylglucosamine-L-ala-D-glu-meso-2-6-diaminopimeloyl-D-ala-D-ala in the cytosol. UDP-N-acetylglucosamine-N-acetylmuramyl-(pentapeptide)pyrophosphoryl-undecaprenol N-acetylglucosamine transferase (EC 2.4.1.227), no gene assigned.
- UDP-N-acetylglucosamine + MurAc(oyl-L-Ala-D-gamma-Glu-L-Lys-D-Ala-D-Ala)-diphospho- undecaprenol ⇌ UDP + Undecaprenyl-diphospho-N-acetylmuramoyl-(N-acetylglucosamine)-L-alanyl-gamma-D-glutamyl-L-lysyl-D-alanyl-D-alanine in the cytosol. UDP-N-acetylglucosamine-N-acetylmuramyl-(pentapeptide)pyrophosphoryl-undecaprenol N-acetylglucosamine transferase (EC 2.4.1.227), no gene assigned.
- ATP + NH3 + Undecaprenyl-diphospho-N-acetylmuramoyl-(N-acetylglucosamine)-L-alanyl-gamma-D-glutamyl-L-lysyl-D-alanyl-D-alanine → ADP + Phosphate + H+ + Undecaprenyl-diphospho-N-acetylmuramoyl-(N-acetylglucosamine)-L-alanyl-D-isoglutaminyl-L-lysyl-D-alanyl-D-alanine in the cytosol. Undecaprenyl-diphospho-N-acetylmuramoyl-(N-acetylglucosamine)- (EC 6.3.1.2), no gene assigned.
- H2O + Bactoprenyl diphosphate → Phosphate + H+ + Undecaprenylphosphate in the cytosol. Undecaprenyl-diphosphate phosphohydrolase (EC 3.6.1.27), no gene assigned.